SLC6A20: predicted functional interactions
Reactome functional interaction network. Organism: Homo sapiens.

- SLC6A20 has a predicted functional interaction (classifier score) with SLC6A15 (0.89), SLC6A17 (0.89), SLC6A18 (0.89), SLC6A19 (0.93), SLC6A5 (0.89), SLC6A9 (0.89), SLC7A3 (0.91).